Pathway: Fluorobenzoate degradation - Microvirga lotononidis
KEGG pathway mld00364
Organism: Microvirga lotononidis (Prokaryotes > Bacteria > Alphaproteobacteria > Microvirga)
The steps and any description are KEGG's general ones. This genome's genes are matched to them by orthology.
Class: Metabolism > Xenobiotics biodegradation and metabolism

## Reactions
Bromoxynil => 3,5-Dibromo-4-hydroxybenzamide. Bromoxynil + H2O <=> 3,5-Dibromo-4-hydroxybenzamide (R07780, EC 4.2.1.84). Catalysed by nitrile hydratase subunit alpha: nthA (U0023_22120); nitrile hydratase subunit beta: nthB (U0023_22115).
5-Fluoromuconolactone => 2-Maleylacetate. 5-Fluoromuconolactone + H2O <=> 2-Maleylacetate + Hydrofluoric acid (R08120, EC 3.1.1.45). Catalysed by carboxymethylenebutenolidase: U0023_21140, U0023_06440, U0023_08895.
4-Fluoromuconolactone => 2-Maleylacetate. 4-Fluoromuconolactone + H2O <=> 2-Maleylacetate + Hydrofluoric acid (R08121, EC 3.1.1.45). Catalysed by carboxymethylenebutenolidase: U0023_21140, U0023_06440, U0023_08895.
